N(7)-methylguanine-tRNA biosynthesis in Phaeovibrio sulfidiphilus

Class: tRNA modification. Proteins placed by automatic annotation (unreviewed entries).

Member: tRNA (guanine(46)-N(7))-methyltransferase (EC 2.1.1.33). Genes: trmB (IHV25_07275, A0A8J6YZQ8)
  guanosine(46) in tRNA + S-adenosyl-L-methionine = N(7)-methylguanosine(46) in tRNA + S-adenosyl-L-homocysteine [RHEA:42708]
